Organism: Amborella trichopoda
Source: MapMan bin assignment (PLAZA 5.0)

Genes assigned to this bin (2):
- ATR0661G190
- ATR0584G023

MapMan bin: Photosynthesis > calvin cycle > fructose 1,6-bisphosphate aldolase
Identifier: 1.2.5
Parent bin: Photosynthesis > calvin cycle
